A KEGG organism pathway
Organism: Lawsonella clevelandensis (Prokaryotes > Bacteria > Actinomycetota > Lawsonella)
Derived from the reference map by orthology, which does not show that the pathway is active here.

[Reactions]
  Glutathione => Glutathione disulfide. Hydrogen peroxide + 2 Glutathione <=> Glutathione disulfide + 2 H2O (R00274, EC 1.11.1.9). Catalysed by glutathione peroxidase: AL705_03755.
  Cys-Gly => Glycine + L-Cysteine. Cys-Gly + H2O <=> L-Cysteine + Glycine (R00899, EC 3.4.11.2). Catalysed by aminopeptidase N: AL705_07020.
  R-S-Cysteinylglycine => S-Substituted L-cysteine + Glycine. R-S-Cysteinylglycine + H2O <=> S-Substituted L-cysteine + Glycine (R04951, EC 3.4.11.2). Catalysed by aminopeptidase N: AL705_07020.
  NADP+ => NADPH. Isocitrate + NADP+ <=> 2-Oxoglutarate + CO2 + NADPH + H+ (R00267, EC 1.1.1.42). Catalysed by isocitrate dehydrogenase: AL705_06285.

Name of this pathway: Glutathione metabolism - Lawsonella clevelandensis
KEGG pathway cbq00480
Class: Metabolism > Metabolism of other amino acids
